# Protein homeostasis > ubiquitin-proteasome system > ubiquitin-fold protein deconjugation > RUB deconjugation > deneddylase activities > hydrolase (UCH1/2)

Organism: Eucalyptus grandis
Source: MapMan bin assignment (PLAZA 5.0)

Genes assigned to this bin (1):
- LOC104445789 (ubiquitin carboxyl-terminal hydrolase 2)

Identifier: 19.2.3.3.2.1
Parent bin: Protein homeostasis > ubiquitin-proteasome system > ubiquitin-fold protein deconjugation > RUB deconjugation > deneddylase activities
